One subsystem of KBase model GCF_000190315.1, a genome-scale metabolic model of Vulcanisaeta moutnovskia 768-28: 3 reactions and 3 genes.
The model file names no subsystems; reactions are grouped by the subsystem or pathway that their identifiers have in BiGG, VMH, KEGG or MetaCyc, so a group may be only a fragment of its pathway.

- H2O + H+ + 2-Phenylacetamide <-> NH3 + PACT in the cytosol. 2-phenylacetamide amidohydrolase (EC 3.5.1.4), encoded by VMUT_RS02275.
- NAD + 4 H+ + (3S)-3-Hydroxyadipyl-CoA <-> NADH + 3-Oxoadipyl-CoA in the cytosol. (S)-3-hydroxyacyl-CoA:NAD+ oxidoreductase (EC 1.1.1.157, 1.1.1.35), encoded by VMUT_RS07095.
- 2-Oxoglutarate + L-Phenylalanine <-> L-Glutamate + Phenylpyruvate in the cytosol. L-Phenylalanine:2-oxoglutarate aminotransferase (EC 2.6.1.1, 2.6.1.5, 2.6.1.57), encoded by VMUT_RS11360.

Genes: VMUT_RS02275, VMUT_RS07095, VMUT_RS11360

Subsystem: Phenylalanine metabolism